Dafachronic acid biosynthesis in Athene cunicularia

Class: Steroid hormone biosynthesis. Proteins placed by automatic annotation (unreviewed entries).

Member: cholesterol 7-desaturase (EC 1.14.19.21). Genes: LOC113486626 (A0A663NBC4)
  cholesterol + NADH + O2 + H(+) = 7-dehydrocholesterol + NAD(+) + 2 H2O [RHEA:51644]
  cholesterol + NADPH + O2 + H(+) = 7-dehydrocholesterol + NADP(+) + 2 H2O [RHEA:45024]
